MapMan bin: Lipid metabolism > fatty acid metabolism > endoplasmic reticulum-localized fatty acid elongase (FAE) system > fatty acid elongation complex > condensing enzyme activities > 3-ketoacyl-CoA synthase (KCS)
Species: Oryza sativa Japonica Group
Database: MapMan bin assignment (MapMan store resource 541)
Identifier: 5.1.6.1.1.1
Parent bin: Lipid metabolism > fatty acid metabolism > endoplasmic reticulum-localized fatty acid elongase (FAE) system > fatty acid elongation complex > condensing enzyme activities

Genes assigned to this bin (26):
- LOC4348874 (3-ketoacyl-CoA synthase 12)
- LOC4350817 (3-ketoacyl-CoA synthase 20)
- LOC4332090 (3-ketoacyl-CoA synthase 6)
- LOC4328676 (3-ketoacyl-CoA synthase 11)
- LOC4346846 (3-ketoacyl-CoA synthase 17)
- LOC4331113 (3-ketoacyl-CoA synthase 12)
- LOC_Os10g07010
- LOC4331836 (3-ketoacyl-CoA synthase 10)
- LOC_Os06g15250
- LOC9272344 (3-ketoacyl-CoA synthase 6)
- LOC4339684 (3-ketoacyl-CoA synthase 11)
- LOC9271565 (3-ketoacyl-CoA synthase 4)
- LOC4339645 (3-ketoacyl-CoA synthase 4)
- LOC4348632 (3-ketoacyl-CoA synthase 20)
- LOC_Os06g15020
- LOC4330627 (3-ketoacyl-CoA synthase 6)
- LOC_Os03g13630
- LOC4340691 (3-ketoacyl-CoA synthase 6)
- LOC_Os03g06705
- LOC4332981 (3-ketoacyl-CoA synthase 12)
- LOC4332986 (3-ketoacyl-CoA synthase 19)
- LOC4323946 (3-ketoacyl-CoA synthase 5)
- LOC_Os03g06700
- LOC4341445 (3-ketoacyl-CoA synthase 11)
- LOC4340694 (3-ketoacyl-CoA synthase 5)
- LOC4332236 (3-ketoacyl-CoA synthase 1)
